# Protein homeostasis > ubiquitin-proteasome system > ubiquitin-fold protein conjugation > ubiquitin conjugation (ubiquitylation) > ubiquitin-ligase E3 activities > RING-domain E3 ligase activities > E3 ubiquitin ligase (SINA)

Organism: Secale cereale
Source: MapMan bin assignment (PLAZA 5.0)

Genes assigned to this bin (17):
- GWHGASIY001677
- GWHGASIY003908
- GWHGASIY006736
- GWHGASIY010542
- GWHGASIY012377
- GWHGASIY012727
- GWHGASIY012761
- GWHGASIY012778
- GWHGASIY012910
- GWHGASIY013102
- GWHGASIY014529
- GWHGASIY014951
- GWHGASIY019651
- GWHGASIY020904
- GWHGASIY030189
- GWHGASIY030707
- GWHGASIY039822

Identifier: 19.2.2.1.4.3.5
Parent bin: Protein homeostasis > ubiquitin-proteasome system > ubiquitin-fold protein conjugation > ubiquitin conjugation (ubiquitylation) > ubiquitin-ligase E3 activities > RING-domain E3 ligase activities
